Organism: Dysgonomonas mossii DSM 22836. Proteins placed by automatic annotation (unreviewed entries).

Member: phosphatidylglycerol--prolipoprotein diacylglyceryl transferase (EC 2.5.1.145). Genes: lgt (HMPREF9456_01473, F8WZR4)
  L-cysteinyl-[prolipoprotein] + a 1,2-diacyl-sn-glycero-3-phospho-(1'-sn-glycerol) = an S-1,2-diacyl-sn-glyceryl-L-cysteinyl-[prolipoprotein] + sn-glycerol 1-phosphate + H(+) [RHEA:56712]

Pathway: lipoprotein biosynthesis (diacylglyceryl transfer) (protein modification) in Dysgonomonas mossii DSM 22836.
